S-adenosyl-L-methionine biosynthesis in Bradyrhizobium daqingense

Class: Amino-acid biosynthesis. Proteins placed by automatic annotation (unreviewed entries).

Other members. Genes: IQ17_00926 (A0A562LQH7)
